16S rRNA modification in Coprothermobacter proteolyticus DSM 5265

Genome GCF_000020945.1 (Other_Bacteria); 8 of 16 orthologous groups present.

- RsmA, 16S rRNA A1518 and A1519 N6-dimethyltransferase RsmA/KsgA/DIM1 (COG0030; EC 2.1.1.182): COPRO5265_RS06065 (WP_012543845.1, 279 aa)
- RsmD, 16S rRNA G966 N2-methylase RsmD (COG0742; EC 2.1.1.171): COPRO5265_RS01270 (WP_012543702.1, 173 aa)
- RsmE, 16S rRNA U1498 N3-methylase RsmE (COG1385; EC 2.1.1.193): COPRO5265_RS04155 (WP_012544800.1, 242 aa)
- RsmG, 16S rRNA G527 N7-methylase RsmG (COG0357; EC 2.1.1.170): COPRO5265_RS05415 (WP_012544715.1, 210 aa)
- RmsH, 16S rRNA C1402 N4-methylase RsmH (COG0275; EC 2.1.1.199): COPRO5265_RS03110 (WP_012544475.1, 299 aa)
- RsmI, 16S rRNA C1402 (ribose-2'-O) methylase RsmI (COG0313; EC 2.1.1.198): COPRO5265_RS01945 (WP_236608235.1, 233 aa)
- RimM, 16S rRNA maturation factor RimM (COG0806): COPRO5265_RS03260 (WP_012543667.1, 160 aa)
- YbeY, 16S rRNA maturation RNase YbeY (COG0319): COPRO5265_RS07350 (WP_012544113.1, 148 aa)
Not found in this genome: RsmB (COG0144), RsmC (COG2813), RsuA (COG1187), IMP4 (COG2136), Nop10 (COG2260), Tsr3 (COG2042), GAR1 (COG3277), RlmE (COG0293)
